(R)-mevalonate biosynthesis in Saccharomyces arboricola H-6

Class: Metabolic intermediate biosynthesis. Proteins placed by automatic annotation (unreviewed entries).

Sub-pathway: (R)-mevalonate from acetyl-CoA
Step 3 of 3: hydroxymethylglutaryl-CoA reductase (NADPH) (EC 1.1.1.34). Genes: SU7_2447 (J8PYR1)
  (R)-mevalonate + 2 NADP(+) + CoA = (3S)-3-hydroxy-3-methylglutaryl-CoA + 2 NADPH + 2 H(+) [RHEA:15989]
